Organism: Magnaporthiopsis poae ATCC 64411. Proteins placed by automatic annotation (unreviewed entries).

Other members. Genes: MAPG_03586 (A0A0C4DUE6)

Pathway: L-lysine degradation via saccharopine pathway (amino-acid degradation) in Magnaporthiopsis poae ATCC 64411.
